Organism: Canis familiaris

Inferred computationally, by protein orthology, from the curated human pathway; names of forms and residue numbers follow that pathway's proteins.

Steps in order:

Step 1: Activated TAK1 phosphorylates MKK4/MKK7
2 ATP + MKK4, MKK7 => p-MAP2K4/p-MAP2K7 + 2 ADP
Takes place in: cytosol
Catalysed by: Activated TAK complexes, protein serine/threonine kinase activity (active unit: phospho-MAP3K7 {O-phospho-L-threonine at 184, O-phospho-L-threonine at 187}) (EC 2.7.11.-)
Where:
  MKK4, MKK7 = any of MAP2K7, MAP2K4
  p-MAP2K4/p-MAP2K7 = any of phospho-MAP2K7, p-S257,T261-MAP2K4
  phospho-MAP2K7: with O-phospho-L-serine at 271, O-phospho-L-threonine at 275
  p-S257,T261-MAP2K4: with O-phospho-L-serine at 257, O-phospho-L-threonine at 261
  Activated TAK complexes = any of hp-IRAK1:K63polyUboligo-TRAF6:Activated TAK1 complex, PAMP:NOD oligomer:K63-polyUb-RIP2:NEMO:activated TAK1 complex, K63pUb-TRAF6:TAB1:TAB2,TAB3:free pUb:p-T-TAK1, p-IRAK2:K63-linked pUb oligo-TRAF6:free K63-linked pUb:p-TAK1complex
  hp-IRAK1:K63polyUboligo-TRAF6:Activated TAK1 complex = complex of TAK1 complex, hp-IRAK1:3xK63-polyUb-TRAF6:3xUBE2N:UBE2V1
  TAK1 complex = complex of TAB1, MAP3K7, TAB2,TAB3
  TAB2,TAB3 = any of TAB2, TAB3
  hp-IRAK1:3xK63-polyUb-TRAF6:3xUBE2N:UBE2V1 = complex of 3 UBE2N:UBE2V1, hp-IRAK1:K63polyUb-TRAF6, 2 K63polyUb-TRAF6
  UBE2N:UBE2V1 = complex of Homologues of UBE2N, UBE2V1
  Homologues of UBE2N = any of UBE2N (LOC119877539), A0A8I3PGB2
  hp-IRAK1:K63polyUb-TRAF6 = complex of phospho-IRAK1 {O-phospho-L-threonine at 387, O-phospho-L-serine at 376, O-phospho-L-threonine at 209, 2 x O-phospho-L-serine, O-phospho-L-threonine}, K63polyUb-TRAF6
  K63polyUb-TRAF6: with ubiquitinylated lysine at 124
  PAMP:NOD oligomer:K63-polyUb-RIP2:NEMO:activated TAK1 complex = complex of TAK1 complex, PAMP:NOD oligomer:K63-polyUb-RIP2:NEMO
  PAMP:NOD oligomer:K63-polyUb-RIP2:NEMO = complex of IKBKG, PAMP:NOD oligomer:K63-Ub-RIP2
  PAMP:NOD oligomer:K63-Ub-RIP2 = complex of PAMP:NOD oligomer, 6 Ub-209-RIPK2
  PAMP:NOD oligomer = any of NOD1:iE-DAP oligomer, MDP:NOD2 oligomer
  NOD1:iE-DAP oligomer = complex of 6 NOD1:iE-DAP
  NOD1:iE-DAP = complex of iE-DAP, NOD1
  iE-DAP = gamma-D-glutamyl-meso-diaminopimelic acid
  MDP:NOD2 oligomer = complex of 6 MDP:NOD2
  MDP:NOD2 = complex of NOD2, MDP
  MDP = muramyl dipeptide
  Ub-209-RIPK2: with ubiquitinylated lysine at 209
  K63pUb-TRAF6:TAB1:TAB2,TAB3:free pUb:p-T-TAK1 = complex of 2 TAB1, 2 K63polyUb, 2 phospho-MAP3K7 {O-phospho-L-threonine at 184, O-phospho-L-threonine at 187}, 2 TAB2,TAB3, K63polyUb-TRAF6
  p-IRAK2:K63-linked pUb oligo-TRAF6:free K63-linked pUb:p-TAK1complex = complex of 3 K63polyUb, 3 phospho-MAP3K7 {O-phospho-L-threonine at 184, O-phospho-L-threonine at 187}, p-IRAK2:K63-linked pUb oligo-TRAF6
  p-IRAK2:K63-linked pUb oligo-TRAF6 = complex of p-IRAK2, 3 K63polyUb-TRAF6
  p-IRAK2: with phosphorylated residue
References, PMID: 17875933, 16186825, 8533096, 15837794
Follows, from another pathway: Auto phosphorylation of TAK1 bound to p-IRAK2:pUb oligo-TRAF6: free K63 pUb:TAB1:TAB2/TAB3; Activation of TAK1 complex bound to activated TLR4 complex
Next: step 2

Step 2: Phosphorylation of human JNKs by activated MKK4/MKK7
2 ATP + MAPK8,9,10 => phosphorylated JNKs: MAPK8_MAPK9_MAPK10 + 2 ADP
Takes place in: cytosol
Catalysed by: p-MAP2K4/p-MAP2K7, JUN kinase kinase activity (EC 2.7.12.2)
Where:
  MAPK8,9,10 = any of MAPK8, MAPK9, MAPK10
  phosphorylated JNKs: MAPK8_MAPK9_MAPK10 = any of phospho-MAPK8, phospho-MAPK9, phospho-MAPK10
  phospho-MAPK8: with O-phospho-L-threonine, O4'-phospho-L-tyrosine
  phospho-MAPK9: with O-phospho-L-threonine at 183, O4'-phospho-L-tyrosine at 185
  phospho-MAPK10: with O-phospho-L-threonine at 221, O4'-phospho-L-tyrosine at 223
References, PMID: 17875933, 9162092, 11062067, 18713996, 16186825, 13130464
Follows, from another pathway: Phosphorylation of MEK7 by MEKK1
Next: step 3

Step 3: Activated human JNKs migrate to nucleoplasm
phosphorylated JNKs: MAPK8_MAPK9_MAPK10 [cytosol] => Phosphorylated JNKs: MAPK8, MAPK9, MAPK10 [nucleoplasm]
Where:
  Phosphorylated JNKs: MAPK8, MAPK9, MAPK10 = any of phospho-MAPK8, phospho-MAPK9, phospho-MAPK10
References, PMID: 9195981, 12193592, 13130464
Leads on, in another pathway, to: Phosphorylated MAPKs phosphorylate ATF-2; Activated JNKs phosphorylate c-JUN

Members (19): A0A8I3PGB2, IKBKG, IRAK1, IRAK2, LOC119877539, MAP2K4, MAP2K7, MAP3K7, MAPK10, MAPK8, MAPK9, NOD1, NOD2, RIPK2, TAB1, TAB2, TAB3, TRAF6, UBE2V1

These steps make up the pathway: JNK (c-Jun kinases) phosphorylation and activation mediated by activated human TAK1
Reactome R-CFA-450321; GO: JNK cascade (GO:0007254)

Parent pathway: MAP kinase activation

References, PMID: 8177321, 9851932, 11460167, 26988982, 16937364, 15837794, 13130464